putrescine biosynthesis II

Organism: Solanum melongena
Source: EggplantCyc enzyme list, placed on PMN pathways by enzyme name (computationally predicted pathway/genome database)

Identifier: PWY-43
Pathway class: Putrescine Biosynthesis
Part of: superpathway of polyamine biosynthesis II
Linked pathways: putrescine -> spermidine biosynthesis I
Evidence in the reference record: computational

Summary (from the reference record of this pathway):
General Information: The polyamines (the most common of which are putrescine, spermidine and spermine) are a group of positively charged organic polycations that are involved in many biological processes, including binding to nucleic acids, stabilizing membranes, and stimulating several enzymes. In plants, polyamines have been involved in senescence and morphogenesis [PMID 11537482]. Their specific molecular functions in vivo are however not yet fully understood. putrescine and spermidine are found in all life forms, and spermine is found mostly in eukaryotes. putrescine is formed from L-arginine by arginine decarboxylase (ADC) (this pathway or, putatively, via putrescine biosynthesis I). [Note: putrescine can also be formed directly from L-ornithine by ornithine decarboxylase (ODC; EC 4.1.1.7). However, it has been shown in the literature that Arabidopsis thaliana most likely lacks enzymes catalyzing reaction EC 4.1.1.17 [PMID 11576438] (but is present in other plant species).] There are two flavors of the ADC pathway. In both cases L-arginine is first converted to agmatine by a biosynthetic arginine decarboxylase. However, in enterobacteria and mycobacteria agmatine is converted directly to putrescine by the enzyme agmatinase (this pathway), while in higher plants, Pseudomonas spp., Aeromonas spp., and lactic bacteria, agmatine is first hydrolyzed by agmatine deiminase into N-carbamoylputrescine and ammonia, and putrescine is formed by removal of the ureido group from N-carbamoylputrescine by the enzyme N-carbamoylputrescine amidohydrolase (this pathway).

Reactions in order:
1. L-arginine + H+ => agmatine + CO2 (EC 4.1.1.19; ARGDECARBOX-RXN; location: periplasm (sensu Gram-negative Bacteria), cytosol)
   enzyme: arginine decarboxylase, biosynthetic, encoded by SME2.5_00175.1_G00013.1, SME2.5_00575.1_G00002.1, SME2.5_00996.1_G00003.1, SME2.5_00996.1_G00004.1, SME2.5_01053.1_G00004.1
2. H2O + agmatine => ammonium + N-carbamoylputrescine (EC 3.5.3.12; AGMATINE-DEIMINASE-RXN)
   enzyme: agmatine deaminase, encoded by SME2.5_16813.1_G00001.1, SME2.5_16813.1_G00003.1, SME2.5_16813.1_G00005.1, SME2.5_30723.1_G00001.1
3. 2 H+ + N-carbamoylputrescine + H2O => putrescine + CO2 + ammonium (EC 3.5.1.53; N-CARBAMOYLPUTRESCINE-AMIDASE-RXN)
   enzyme: N-carbamoylputrescine amidohydrolase, encoded by SME2.5_07985.1_G00004.1

Genes (10): SME2.5_00175.1_G00013.1, SME2.5_00575.1_G00002.1, SME2.5_00996.1_G00003.1, SME2.5_00996.1_G00004.1, SME2.5_01053.1_G00004.1, SME2.5_16813.1_G00001.1, SME2.5_16813.1_G00003.1, SME2.5_16813.1_G00005.1, SME2.5_30723.1_G00001.1, SME2.5_07985.1_G00004.1
